LPS lipid A biosynthesis in Telmatospirillum siberiense

Class: Bacterial outer membrane biogenesis. Proteins placed by automatic annotation (unreviewed entries).

Member: glucosamine-1-phosphate N-acetyltransferase (EC 2.3.1.157); UDP-N-acetylglucosamine diphosphorylase (EC 2.7.7.23). Genes: glmU (CWS72_07555, A0A2N3PXC9)
  alpha-D-glucosamine 1-phosphate + acetyl-CoA = N-acetyl-alpha-D-glucosamine 1-phosphate + CoA + H(+) [RHEA:13725]
  N-acetyl-alpha-D-glucosamine 1-phosphate + UTP + H(+) = UDP-N-acetyl-alpha-D-glucosamine + diphosphate [RHEA:13509]
Member: UDP-3-O-(3-hydroxymyristoyl)glucosamine N-acyltransferase (EC 2.3.1.191). Genes: lpxD (CWS72_04275, A0A2N3PZG9)
  a UDP-3-O-[(3R)-3-hydroxyacyl]-alpha-D-glucosamine + a (3R)-hydroxyacyl-[ACP] = a UDP-2-N,3-O-bis[(3R)-3-hydroxyacyl]-alpha-D-glucosamine + holo-[ACP] + H(+) [RHEA:53836]
Member: lipid-A-disaccharide synthase (EC 2.4.1.182). Genes: lpxB (CWS72_04255, A0A2N3PZE3)
  a lipid X + a UDP-2-N,3-O-bis[(3R)-3-hydroxyacyl]-alpha-D-glucosamine = a lipid A disaccharide + UDP + H(+) [RHEA:67828]
